RNA processing > RNA surveillance > exosome complex > associated co-factor activities > exoribonuclease (RRP6L)
Carica papaya, MapMan bin assignment (PLAZA 5.0)

Identifier: 16.4.1.2.1
Parent bin: RNA processing > RNA surveillance > exosome complex > associated co-factor activities

Genes assigned to this bin (1):
- Cpa.g.sc87.78
